# Carbohydrate metabolism > starch metabolism > biosynthesis > plastidial phosphoglucomutase

Organism: Manihot esculenta
Source: MapMan bin assignment (MapMan store resource 540)

Genes assigned to this bin (2):
- LOC110600404 (phosphoglucomutase, chloroplastic)
- LOC110618188 (phosphoglucomutase, chloroplastic)

Identifier: 3.2.2.2
Parent bin: Carbohydrate metabolism > starch metabolism > biosynthesis
